1-deoxy-D-xylulose 5-phosphate biosynthesis in Streptomyces capillispiralis

Class: Metabolic intermediate biosynthesis. Proteins placed by automatic annotation (unreviewed entries).

Sub-pathway: 1-deoxy-D-xylulose 5-phosphate from D-glyceraldehyde 3-phosphate and pyruvate
Step 1 of 1: 1-deoxy-D-xylulose-5-phosphate synthase (EC 2.2.1.7). Genes: dxs (FHX78_11741, A0A561T9L9), dxs (FHX78_111404, A0A561TBH3)
  D-glyceraldehyde 3-phosphate + pyruvate + H(+) = 1-deoxy-D-xylulose 5-phosphate + CO2 [RHEA:12605]
